Organism: Populus trichocarpa
Source: PlantGSEA

Genes (1):
- Potri.009G025800

Gene list: KEGG_RIBONUCLEASE_P/MRP_PROTEIN_SUBUNIT_RPP1
ribonuclease P/MRP protein subunit RPP1
